# Acinetobacter baumannii ZS3

Carbohydrate-active enzymes of this genome, by CAZy family (locus or protein name [GenBank protein]).
Taxonomy ID: 470
Lineage: cellular organisms; Bacteria; Pseudomonadati; Pseudomonadota; Gammaproteobacteria; Moraxellales; Moraxellaceae; Acinetobacter; Acinetobacter calcoaceticus/baumannii complex
Glycoside Hydrolases (GH) in 16 proteins; GlycosylTransferases (GT) in 24 proteins; Carbohydrate Esterases (CE) in 4 proteins; Carbohydrate-Binding Modules (CBM) in 5 proteins

GH3
  CCO27_06410 [AWS02331.1]
GH23
  CCO27_19210 [AWS04653.1]
  CCO27_19190 [AWS04650.1]
  CCO27_04820 [AWS02046.1]
  CCO27_01455 [AWS01445.1]
GH23+CBM50+CBM50+CBM50+CBM50+CBM50+CBM50+CBM50+CBM50
  CCO27_09950 [AWS02973.1]
GH24
  CCO27_17970 [AWS04421.1]
GH25
  CCO27_04865 [AWS02055.1]
GH103
  CCO27_17400 [AWS04321.1]
  CCO27_03890 [AWS01888.1]
GH108
  CCO27_09825 [AWS04866.1]
  CCO27_15490 [AWS03971.1]
  CCO27_10805 [AWS03105.1]
GHnc
  CCO27_18745 [AWS04564.1]
  CCO27_17405 [AWS04322.1]
GT2
  CCO27_19035 [AWS04620.1]
  CCO27_16950 [AWS04240.1]
  CCO27_18530 [AWS04529.1]
  CCO27_08975 [AWS02795.1]
  CCO27_16475 [AWS04155.1]
  CCO27_01045 [AWS01377.1]
  CCO27_04220 [AWS01944.1]
  CCO27_06510 [AWS02351.1]
GT4
  CCO27_01040 [AWS01376.1]
  CCO27_06100 [AWS02273.1]
  CCO27_06420 [AWS02333.1]
GT19
  CCO27_13240 [AWS03561.1]
GT20
  CCO27_07810 (fragment) [AWS04850.1]
GT25
  CCO27_01030 [AWS01374.1]
GT28
  CCO27_03055 [AWS01735.1]
GT30
  CCO27_02935 [AWS01711.1]
GT51
  CCO27_02315 [AWS04787.1]
  CCO27_17225 [AWS04288.1]
  CCO27_09230 [AWS02840.1]
GT118
  CCO27_04200 [AWS01940.1]
GT119
  CCO27_17395 [AWS04320.1]
  CCO27_05180 [AWS02112.1]
GTnc
  CCO27_04180 [AWS01936.1]
  CCO27_04215 [AWS01943.1]
CE4
  CCO27_16480 [AWS04156.1]
  CCO27_03125 [AWS01749.1]
CE4+GH153
  CCO27_08970 [AWS02794.1]
CE11
  CCO27_03025 [AWS01729.1]
CBM50
  CCO27_18245 [AWS04472.1]
  CCO27_07895 [AWS02594.1]
  CCO27_04750 [AWS02038.1]
  CCO27_03190 [AWS01761.1]